Terpenoid backbone biosynthesis in Corynebacterium sanguinis
Subsystem of 570374.3 (emmamglass/ProbioticsAndWomensHealth), a genome-scale metabolic model of Corynebacterium sanguinis. It holds 12 reactions and 10 genes.
The model file names no subsystems; reactions are grouped by the subsystem or pathway that their identifiers have in BiGG, VMH, KEGG or MetaCyc, so a group may be only a fragment of its pathway.
Identifiers like csan:E3227_05625 are KEGG genes, often of other species, which seem to stand in for this genome's matching genes.

- 2-C-methyl-D-erythritol2-4-cyclodiphosphate + CMP → 2-phospho-4--cytidine5-diphospho-2-C-methyl-D-erythritol in the cytosol. 2-C-methyl-D-erythritol 2,4-cyclodiphosphate synthase (EC 4.6.1.12), encoded by csan:E3227_05625.
- 4--cytidine5-diphospho-2-C-methyl-D-erythritol + ATP ⇌ ADP + H+ + 2-phospho-4--cytidine5-diphospho-2-C-methyl-D-erythritol in the cytosol. Cdp-Me Kinase (EC 2.7.1.148), encoded by csan:E3227_00470.
- 2-C-methyl-D-erythritol4-phosphate + NADP ⇌ NADPH + H+ + 1-deoxy-D-xylulose5-phosphate in the cytosol. 1-Deoxy-D-xylulose-5-phosphate isomeroreductase (EC 1.1.1.267), encoded by csan:E3227_08125.
- 2 H+ + 2-C-methyl-D-erythritol2-4-cyclodiphosphate + 2 Reducedferredoxin ⇌ H2O + 1-Hydroxy-2-methyl-2-butenyl 4-diphosphate + 2 Oxidizedferredoxin in the cytosol. (E)-4-hydroxy-3-methylbut-2-en-1-yl-diphosphate:oxidized ferredoxin (EC 1.17.7.1), encoded by csan:E3227_08135.
- 1-Hydroxy-2-methyl-2-butenyl 4-diphosphate + NADH + H+ → DMAPP + H2O + NAD in the cytosol. (E)-4-hydroxy-3-methylbut-2-en-1-yl diphosphate reductase (EC 1.17.1.2), encoded by csan:E3227_11320 or mtho:MOTHE_c13140.
- Isopentenyldiphosphate + DMAPP → PPi + H+ + Geranyldiphosphate in the cytosol. (2E,6E)-farnesyl diphosphate synthetase (EC 2.5.1.1), encoded by csan:E3227_07515.
- Geranyldiphosphate + Isopentenyldiphosphate → (2Z,6E)-Farnesyl diphosphate + PPi + H+ in the cytosol. Z-farnesyl diphosphate synthase (EC 2.5.1.68), encoded by csan:E3227_11390.
- Isopentenyldiphosphate + Geranyldiphosphate → PPi + H+ + Farnesyldiphosphate in the cytosol. (2E,6E)-farnesyl diphosphate synthase (EC 2.5.1.10), encoded by csan:E3227_07515.
- 4 Isopentenyldiphosphate + Farnesyldiphosphate → all-trans-Heptaprenyl diphosphate + 4 PPi + 4 H+ in the cytosol. Heppp Synthase (EC 2.5.1.30), encoded by csan:E3227_02605.
- Isopentenyldiphosphate + Farnesyldiphosphate → PPi + H+ + Geranylgeranyl diphosphate in the cytosol. Trans,Trans-Farnesyl-Diphosphate:Isopentenyl-Diphosphate Farnesyltranstransferase (EC 2.5.1.29), encoded by csan:E3227_07515.
- NADPH + H+ + 1-Hydroxy-2-methyl-2-butenyl 4-diphosphate → H2O + NADP + Isopentenyldiphosphate in the cytosol. (E)-4-hydroxy-3-methylbut-2-en-1-yl diphosphate reductase (EC 1.17.1.2), encoded by csan:E3227_11320 or mtho:MOTHE_c13140.
- trans,trans,cis-Geranylgeranyl diphosphate + 7 Isopentenyldiphosphate → 7 PPi + 7 H+ + Bactoprenyl diphosphate in the cytosol. Di-Trans,Poly-Cis-Decaprenyl-Diphosphate:Isopentenyl-Diphosphate (EC 2.5.1.31), encoded by csan:E3227_06995.